A KEGG organism pathway
Organism: Chryseobacterium oranimense (Prokaryotes > Bacteria > Bacteroidota > Chryseobacterium)
Derived from the reference map by orthology, which does not show that the pathway is active here.

Reactions
  1-Acyl-sn-glycerol 3-phosphate => Phosphatidate. Phosphatidate + CoA <=> 1-Acyl-sn-glycerol 3-phosphate + Acyl-CoA (R02241, EC 2.3.1.51). Catalysed by 1-acyl-sn-glycerol-3-phosphate acyltransferase: N0B40_12595.
  Glycerol => sn-Glycerol 3-phosphate. ATP + Glycerol <=> ADP + sn-Glycerol 3-phosphate (R00847, EC 2.7.1.30). Catalysed by glycerol kinase: glpK (N0B40_13480).
  1,2-Diacyl-sn-glycerol => Phosphatidate. ATP + 1,2-Diacyl-sn-glycerol <=> ADP + Phosphatidate (R02240, EC 2.7.1.107). Catalysed by diacylglycerol kinase (ATP): N0B40_03565.
  D-Glyceraldehyde <=> D-Glycerate. D-Glyceraldehyde + NAD+ + H2O <=> D-Glycerate + NADH + H+ (R01752, EC 1.2.1.3). Catalysed by aldehyde dehydrogenase (NAD+): N0B40_03300, N0B40_05000.
  Glycerol <=> D-Glyceraldehyde. Glycerol + NADP+ <=> D-Glyceraldehyde + NADPH + H+ (R01041, EC 1.1.1.2). Catalysed by alcohol dehydrogenase (NADP+): N0B40_18780.

The pathway described above: Glycerolipid metabolism - Chryseobacterium oranimense
KEGG pathway cora00561
Class: Metabolism > Lipid metabolism
